Pyrimidine metabolism - Pelobacter propionicus
KEGG pathway ppd00240
Organism: Pelobacter propionicus (Prokaryotes > Bacteria > Thermodesulfobacteriota > Pelobacter)
The steps and any description are KEGG's general ones. This genome's genes are matched to them by orthology.
Class: Metabolism > Nucleotide metabolism

[Pyrimidine ribonucleotide biosynthesis, UMP => UDP/UTP,CDP/CTP (module M00052, complete in this genome)]
Step 1: UMP <=> UDP. ATP + UMP <=> ADP + UDP (R00158, EC 2.7.4.22). Catalysed by uridylate kinase: Ppro_2046.
Step 2: UDP <=> UTP. ATP + UDP <=> ADP + UTP (R00156, EC 2.7.4.6). Catalysed by nucleoside-diphosphate kinase: Ppro_3244.
Step 3: UTP => CTP. ATP + UTP + Ammonia <=> ADP + Orthophosphate + CTP (R00571, EC 6.3.4.2). Catalysed by CTP synthase: Ppro_1614. Alternatively: ATP + UTP + L-Glutamine + H2O <=> ADP + Orthophosphate + CTP + L-Glutamate (R00573, EC 6.3.4.2). Catalysed by CTP synthase: Ppro_1614.
Step 4: CTP <=> CDP. ATP + CDP <=> ADP + CTP (R00570, EC 2.7.4.6). Catalysed by nucleoside-diphosphate kinase: Ppro_3244.

[De novo pyrimidine biosynthesis, glutamine (+ PRPP) => UMP (module M00051, partly present)]
Step 1: L-Glutamine => Carbamoyl phosphate. 2 ATP + L-Glutamine + HCO3- + H2O <=> 2 ADP + Orthophosphate + L-Glutamate + Carbamoyl phosphate (R00575, EC 6.3.5.5). Catalysed by carbamoyl-phosphate synthase large subunit: Ppro_2524; carbamoyl-phosphate synthase small subunit: Ppro_2527.
Step 2: Carbamoyl phosphate => N-Carbamoyl-L-aspartate. Carbamoyl phosphate + L-Aspartate <=> Orthophosphate + N-Carbamoyl-L-aspartate (R01397, EC 2.1.3.2). Catalysed by aspartate carbamoyltransferase catalytic subunit: Ppro_2529.
Step 3: N-Carbamoyl-L-aspartate <=> (S)-Dihydroorotate. (S)-Dihydroorotate + H2O <=> N-Carbamoyl-L-aspartate (R01993, EC 3.5.2.3). Catalysed by dihydroorotase: Ppro_2528.
Step 4: (S)-Dihydroorotate <=> Orotate. (S)-Dihydroorotate + NAD+ <=> Orotate + H+ + NADH (R01869, EC 1.3.1.14). Catalysed by dihydroorotate dehydrogenase electron transfer subunit: Ppro_2630; dihydroorotate dehydrogenase (NAD+) catalytic subunit: Ppro_2629.
Step 5: Orotate + 5-Phospho-alpha-D-ribose 1-diphosphate <=> Orotidine 5'-phosphate. Orotidine 5'-phosphate + Diphosphate <=> Orotate + 5-Phospho-alpha-D-ribose 1-diphosphate (R01870, EC 2.4.2.10). Catalysed by orotate phosphoribosyltransferase: Ppro_1154.
Step 6: Orotidine 5'-phosphate => UMP. Orotidine 5'-phosphate <=> UMP + CO2 (R00965, EC 4.1.1.23). Catalysed by orotidine-5'-phosphate decarboxylase: Ppro_1676.

[Pyrimidine deoxyribonucleotide biosynthesis, UDP => dTTP (module M00938, partly present)]
Step 1: UDP => dUDP. dUDP + Thioredoxin disulfide + H2O <=> Thioredoxin + UDP (R02018, EC 1.17.4.1). Catalysed by ribonucleoside-diphosphate reductase alpha chain: Ppro_2498.
Step 2: dUDP <=> dUTP. ATP + dUDP <=> ADP + dUTP (R02331, EC 2.7.4.6). Catalysed by nucleoside-diphosphate kinase: Ppro_3244.
Step 3: dUTP => dUMP. dUTP + H2O <=> dUMP + Diphosphate (R02100, EC 3.6.1.23). Catalysed by dUTP diphosphatase: Ppro_2116.
Step 4: dUMP => dTMP. 5,10-Methylenetetrahydrofolate + dUMP + NADPH + H+ <=> Tetrahydrofolate + dTMP + NADP+ (R06613, EC 2.1.1.148). Catalysed by thymidylate synthase (FAD): Ppro_2649.
Step 5: dTMP => dTDP. ATP + dTMP <=> ADP + dTDP (R02094, EC 2.7.4.9). Catalysed by dTMP kinase: Ppro_1665.
Step 6: dTDP <=> dTTP. ATP + dTDP <=> ADP + dTTP (R02093, EC 2.7.4.6). Catalysed by nucleoside-diphosphate kinase: Ppro_3244.

[Deoxyribonucleotide biosynthesis, ADP/GDP/CDP/UDP => dATP/dGTP/dCTP/dUTP (module M00053, partly present)]
Step 1: ADP => dADP. dADP + Thioredoxin disulfide + H2O <=> Thioredoxin + ADP (R02017, EC 1.17.4.1). Catalysed by ribonucleoside-diphosphate reductase alpha chain: Ppro_2498.
Step 2: dADP => dATP. ATP + dADP <=> ADP + dATP (R01137, EC 2.7.4.6). Catalysed by nucleoside-diphosphate kinase: Ppro_3244.
Step 3: New starting compound: GDP => dGDP. dGDP + Thioredoxin disulfide + H2O <=> GDP + Thioredoxin (R02019, EC 1.17.4.1). Catalysed by ribonucleoside-diphosphate reductase alpha chain: Ppro_2498.
Step 4: dGDP => dGTP. ATP + dGDP <=> ADP + dGTP (R01857, EC 2.7.4.6). Catalysed by nucleoside-diphosphate kinase: Ppro_3244.
Step 5: New starting compound: CDP => dCDP. dCDP + Thioredoxin disulfide + H2O <=> Thioredoxin + CDP (R02024, EC 1.17.4.1). Catalysed by ribonucleoside-diphosphate reductase alpha chain: Ppro_2498.
Step 6: dCDP <=> dCTP. ATP + dCDP <=> ADP + dCTP (R02326, EC 2.7.4.6). Catalysed by nucleoside-diphosphate kinase: Ppro_3244.
Step 7: New starting compound: UDP => dUDP. Reaction R02018 (Ppro_2498), as in step 1 of module M00938.
Step 8: dUDP <=> dUTP. Reaction R02331 (Ppro_3244), as in step 2 of module M00938.

[Further reactions]
- 3-Oxopropanoate => 3-Hydroxypropanoate. 3-Hydroxypropanoate + NADP+ <=> 3-Oxopropanoate + NADPH + H+ (R09289, EC 1.1.1.-). Catalysed by 3-hydroxy acid dehydrogenase / malonic semialdehyde reductase: Ppro_2952.
- Uracil => UMP. UMP + Diphosphate <=> Uracil + 5-Phospho-alpha-D-ribose 1-diphosphate (R00966, EC 2.4.2.9). Catalysed by uracil phosphoribosyltransferase: Ppro_0947; pyrimidine operon attenuation protein / uracil phosphoribosyltransferase: Ppro_2530.
- UMP => Uridine. UMP + H2O <=> Uridine + Orthophosphate (R00963, EC 3.1.3.5). Catalysed by 5'/3'-nucleotidase: Ppro_2737; 5'-nucleotidase / UDP-sugar diphosphatase: Ppro_2800.
- Uridine <=> Uracil. Uridine + Orthophosphate <=> Uracil + alpha-D-Ribose 1-phosphate (R01876, EC 2.4.2.2). Catalysed by purine/pyrimidine-nucleoside phosphorylase: Ppro_3372.
- dUMP => dUDP. ATP + dUMP <=> ADP + dUDP (R02098, EC 2.7.4.9). Catalysed by dTMP kinase: Ppro_1665.
- dUMP => Deoxyuridine. dUMP + H2O <=> Deoxyuridine + Orthophosphate (R02102, EC 3.1.3.5, 3.1.3.89). Catalysed by 5'/3'-nucleotidase: Ppro_2737; 5'-deoxynucleotidase: Ppro_1070, Ppro_3739; 5'-nucleotidase / UDP-sugar diphosphatase: Ppro_2800.
- dTMP => Thymidine. dTMP + H2O <=> Thymidine + Orthophosphate (R01569, EC 3.1.3.5, 3.1.3.89). Catalysed by 5'/3'-nucleotidase: Ppro_2737; 5'-deoxynucleotidase: Ppro_1070, Ppro_3739; 5'-nucleotidase / UDP-sugar diphosphatase: Ppro_2800.
- Thymidine <=> Thymine + 2-Deoxy-D-ribose 1-phosphate. Thymidine + Orthophosphate <=> Thymine + 2-Deoxy-D-ribose 1-phosphate (R01570, EC 2.4.2.2). Catalysed by purine/pyrimidine-nucleoside phosphorylase: Ppro_3372.
- dTTP => dTMP. dTTP + H2O <=> dTMP + Diphosphate (R11323, EC 3.6.1.9, 3.6.1.-). Catalysed by nucleoside triphosphate diphosphatase: Ppro_2489; nucleoside triphosphate pyrophosphatase: Ppro_3255.
- UTP => UMP. UTP + H2O <=> UMP + Diphosphate (R00662, EC 3.6.1.9, 3.6.1.-). Catalysed by nucleoside triphosphate diphosphatase: Ppro_2489; nucleoside triphosphate pyrophosphatase: Ppro_3255; UTP pyrophosphatase: Ppro_2775.
- CTP => CMP. CTP + H2O <=> CMP + Diphosphate (R00515, EC 3.6.1.9, 3.6.1.-). Catalysed by nucleoside triphosphate diphosphatase: Ppro_2489; nucleoside triphosphate pyrophosphatase: Ppro_3255.
- Cytosine => Uracil. Cytosine + H2O <=> Uracil + Ammonia (R00974, EC 3.5.4.1). Catalysed by cytosine/creatinine deaminase: Ppro_1980.
- Cytosine <=> Cytidine. Cytidine + Orthophosphate <=> Cytosine + alpha-D-Ribose 1-phosphate (R02296, EC 2.4.2.2). Catalysed by purine/pyrimidine-nucleoside phosphorylase: Ppro_3372.
- CMP => Cytidine. CMP + H2O <=> Cytidine + Orthophosphate (R00511, EC 3.1.3.5). Catalysed by 5'/3'-nucleotidase: Ppro_2737; 5'-nucleotidase / UDP-sugar diphosphatase: Ppro_2800.
- CMP <=> CDP. ATP + CMP <=> ADP + CDP (R00512, EC 2.7.4.25). Catalysed by CMP/dCMP kinase: Ppro_1348.
- dCMP => dUMP. dCMP + H2O <=> dUMP + Ammonia (R01663, EC 3.5.4.12). Catalysed by dCMP deaminase: Ppro_1598.
- dCMP => Deoxycytidine. dCMP + H2O <=> Deoxycytidine + Orthophosphate (R01664, EC 3.1.3.5, 3.1.3.89). Catalysed by 5'/3'-nucleotidase: Ppro_2737; 5'-deoxynucleotidase: Ppro_1070, Ppro_3739; 5'-nucleotidase / UDP-sugar diphosphatase: Ppro_2800.
- dCMP <=> dCDP. ATP + dCMP <=> ADP + dCDP (R01665, EC 2.7.4.25). Catalysed by CMP/dCMP kinase: Ppro_1348.
- 2'-Deoxy-5-hydroxymethylcytidine-5'-diphosphate => 2'-Deoxy-5-hydroxymethylcytidine-5'-triphosphate. 2'-Deoxy-5-hydroxymethylcytidine-5'-diphosphate + ATP <=> 2'-Deoxy-5-hydroxymethylcytidine-5'-triphosphate + ADP (R00139, EC 2.7.4.6). Catalysed by nucleoside-diphosphate kinase: Ppro_3244.
- 5-Methylcytosine => Thymine. 5-Methylcytosine + H2O <=> Thymine + Ammonia (R01411, EC 3.5.4.1). Catalysed by cytosine/creatinine deaminase: Ppro_1980.
- 2',3'-Cyclic UMP => 3'-UMP. 2',3'-Cyclic UMP + H2O <=> 3'-UMP (R03538, EC 3.1.4.16). Catalysed by 2',3'-cyclic-nucleotide 2'-phosphodiesterase: Ppro_3311.
- 3'-UMP => Uridine. 3'-UMP + H2O <=> Uridine + Orthophosphate (R01877, EC 3.1.3.6). Catalysed by 5'/3'-nucleotidase: Ppro_2737.
- 2',3'-Cyclic CMP => 3'-CMP. 2',3'-Cyclic CMP + H2O <=> 3'-CMP (R03929, EC 3.1.4.16). Catalysed by 2',3'-cyclic-nucleotide 2'-phosphodiesterase: Ppro_3311.
- 3'-CMP => Cytidine. 3'-CMP + H2O <=> Cytidine + Orthophosphate (R02370, EC 3.1.3.6). Catalysed by 5'/3'-nucleotidase: Ppro_2737.

[Modules complete in this genome]
- Pyrimidine ribonucleotide biosynthesis, UMP => UDP/UTP,CDP/CTP (M00052)
